A KEGG organism pathway
Organism: Iamia majanohamensis (Prokaryotes > Bacteria > Actinomycetota > Iamia)
The steps and any description are KEGG's general ones. This genome's genes are matched to them by orthology.

Reaction sequence 1 (genes listed for only part of it)
1) D-Glucose 1-phosphate => dTDP-glucose. dTTP + D-Glucose 1-phosphate <=> Diphosphate + dTDP-glucose (R02328, EC 2.7.7.24). Catalysed by glucose-1-phosphate thymidylyltransferase: PO878_15135.
2) dTDP-glucose => dTDP-4-oxo-6-deoxy-D-glucose. dTDP-glucose <=> dTDP-4-oxo-6-deoxy-D-glucose + H2O (R06513, EC 4.2.1.46). Catalysed by dTDP-glucose 4,6-dehydratase: PO878_07670, rfbB (PO878_15125).
3) dTDP-4-oxo-6-deoxy-D-glucose => dTDP-4-dehydro-beta-L-rhamnose. Reaction R06514. No gene is listed for this step.
4) dTDP-4-dehydro-beta-L-rhamnose => dTDP-L-rhamnose. dTDP-L-rhamnose + NADP+ <=> dTDP-4-dehydro-beta-L-rhamnose + NADPH + H+ (R02777, EC 1.1.1.133). Catalysed by dTDP-4-dehydrorhamnose reductase: PO878_07760, rfbD (PO878_15120).

Further reactions
D-Glucose 6-phosphate <=> 1D-myo-Inositol 3-phosphate (R07324, EC 5.5.1.4). Catalysed by myo-inositol-1-phosphate synthase: PO878_15870.
1D-myo-Inositol 3-phosphate => myo-Inositol. 1D-myo-Inositol 3-phosphate + H2O <=> myo-Inositol + Orthophosphate (R01187, EC 3.1.3.25). Catalysed by myo-inositol-1(or 4)-monophosphatase: PO878_12150.
D-Glucose => D-Glucose 6-phosphate. ATP + D-Glucose <=> ADP + D-Glucose 6-phosphate (R00299, EC 2.7.1.2). Catalysed by glucokinase: PO878_12095, PO878_12225.

This pathway is Streptomycin biosynthesis - Iamia majanohamensis.
KEGG pathway ima00521
Class: Metabolism > Biosynthesis of other secondary metabolites
